A KEGG organism pathway
Organism: Ilyobacter polytropus (Prokaryotes > Bacteria > Fusobacteriota > Ilyobacter)
Derived from the reference map by orthology, which does not show that the pathway is active here.

Reaction sequence 1:
1) Pyruvate + Thiamin diphosphate => 2-(alpha-Hydroxyethyl)thiamine diphosphate. Pyruvate + Thiamin diphosphate <=> 2-(alpha-Hydroxyethyl)thiamine diphosphate + CO2 (R00014, EC 1.2.4.1). Catalysed by pyruvate dehydrogenase E1 component subunit alpha: Ilyop_1887; pyruvate dehydrogenase E1 component subunit beta: Ilyop_1888.
2) 2-(alpha-Hydroxyethyl)thiamine diphosphate + Enzyme N6-(lipoyl)lysine <=> [Dihydrolipoyllysine-residue acetyltransferase] S-acetyldihydrolipoyllysine + Thiamin diphosphate (R03270, EC 1.2.4.1). Catalysed by pyruvate dehydrogenase E1 component subunit alpha: Ilyop_1887; pyruvate dehydrogenase E1 component subunit beta: Ilyop_1888.
3) [Dihydrolipoyllysine-residue acetyltransferase] S-acetyldihydrolipoyllysine <=> Acetyl-CoA + Enzyme N6-(dihydrolipoyl)lysine. Acetyl-CoA + Enzyme N6-(dihydrolipoyl)lysine <=> CoA + [Dihydrolipoyllysine-residue acetyltransferase] S-acetyldihydrolipoyllysine (R02569, EC 2.3.1.12). Catalysed by pyruvate dehydrogenase E2 component (dihydrolipoyllysine-residue acetyltransferase): Ilyop_1889.
- Alternative to steps 1-3: Pyruvate => Acetyl-CoA. Pyruvate + CoA + NAD+ <=> Acetyl-CoA + CO2 + NADH + H+ (R00209, EC 1.2.1.104). Catalysed by pyruvate dehydrogenase E1 component subunit alpha: Ilyop_1887; pyruvate dehydrogenase E1 component subunit beta: Ilyop_1888; dihydrolipoyl dehydrogenase: Ilyop_1890; pyruvate dehydrogenase E2 component (dihydrolipoyllysine-residue acetyltransferase): Ilyop_1889. Alternatively: 2 Reduced ferredoxin + Acetyl-CoA + CO2 + 2 H+ <=> 2 Oxidized ferredoxin + Pyruvate + CoA (R01196, EC 1.2.7.1, 1.2.7.11). Catalysed by pyruvate ferredoxin oxidoreductase alpha subunit: Ilyop_0106; pyruvate ferredoxin oxidoreductase beta subunit: Ilyop_0107; pyruvate ferredoxin oxidoreductase delta subunit: Ilyop_0105; pyruvate ferredoxin oxidoreductase gamma subunit: Ilyop_0104; 2-oxoglutarate/2-oxoacid ferredoxin oxidoreductase subunit alpha: Ilyop_0026, Ilyop_0086, Ilyop_1098, Ilyop_2717; 2-oxoglutarate/2-oxoacid ferredoxin oxidoreductase subunit beta: Ilyop_0025, Ilyop_0087, Ilyop_1099, Ilyop_2718; pyruvate-ferredoxin/flavodoxin oxidoreductase: Ilyop_0543. Alternatively: Pyruvate + CoA + Oxidized flavodoxin <=> Acetyl-CoA + CO2 + Reduced flavodoxin (R10866, EC 1.2.8.1). Catalysed by pyruvate-ferredoxin/flavodoxin oxidoreductase: Ilyop_0543.
4) Enzyme N6-(dihydrolipoyl)lysine <=> Enzyme N6-(lipoyl)lysine. Enzyme N6-(dihydrolipoyl)lysine + NAD+ <=> Enzyme N6-(lipoyl)lysine + NADH + H+ (R07618, EC 1.8.1.4). Catalysed by dihydrolipoyl dehydrogenase: Ilyop_1890.

Reaction sequence 2:
1) Acetyl-CoA <=> Acetyl phosphate. Acetyl-CoA + Orthophosphate <=> CoA + Acetyl phosphate (R00230, EC 2.3.1.8). Catalysed by phosphate acetyltransferase: Ilyop_0541; putative phosphotransacetylase: Ilyop_2354.
2) Acetyl phosphate <=> Acetate. ATP + Acetate <=> ADP + Acetyl phosphate (R00315, EC 2.7.2.1). Catalysed by acetate kinase: Ilyop_0542.

Further reactions:
- Pyruvate <=> Phosphoenolpyruvate. ATP + Pyruvate + Orthophosphate <=> AMP + Phosphoenolpyruvate + Diphosphate (R00206, EC 2.7.9.1). Catalysed by pyruvate, orthophosphate dikinase: Ilyop_1003.
- Phosphoenolpyruvate => Pyruvate. ATP + Pyruvate <=> ADP + Phosphoenolpyruvate (R00200, EC 2.7.1.40). Catalysed by pyruvate kinase: Ilyop_1759.
- Acetyl phosphate => Acetate. Acetyl phosphate + H2O <=> Acetate + Orthophosphate (R00317, EC 3.6.1.7). Catalysed by acylphosphatase: Ilyop_1200.
- Acetyl-CoA + Formate <=> Pyruvate. Acetyl-CoA + Formate <=> CoA + Pyruvate (R00212, EC 2.3.1.54). Catalysed by formate C-acetyltransferase: Ilyop_0152, Ilyop_2179.
- Acetyl-CoA => Acetoacetyl-CoA. 2 Acetyl-CoA <=> CoA + Acetoacetyl-CoA (R00238, EC 2.3.1.9). Catalysed by acetyl-CoA C-acetyltransferase: Ilyop_0275, Ilyop_2113.
- Acetyl-CoA => (R)-2-Hydroxybutane-1,2,4-tricarboxylate. Acetyl-CoA + H2O + 2-Oxoglutarate <=> (R)-2-Hydroxybutane-1,2,4-tricarboxylate + CoA (R00271, EC 2.3.3.14). Catalysed by homocitrate synthase NifV: Ilyop_1399.
- (S)-Malate <=> Pyruvate. (S)-Malate + NAD+ <=> Pyruvate + CO2 + NADH + H+ (R00214, EC 1.1.1.38). Catalysed by malate dehydrogenase (oxaloacetate-decarboxylating): Ilyop_2027.
- Pyruvate => Oxaloacetate. ATP + Pyruvate + HCO3- <=> ADP + Orthophosphate + Oxaloacetate (R00344, EC 6.4.1.1). Catalysed by pyruvate carboxylase: Ilyop_2503.
- Acetate <=> Acetyl-CoA. Succinyl-CoA + Acetate <=> Acetyl-CoA + Succinate (R10343, EC 2.8.3.18). Catalysed by succinyl-CoA:acetate CoA-transferase: Ilyop_2731.
- Acetyl-CoA => Malonyl-CoA. ATP + Acetyl-CoA + HCO3- <=> ADP + Orthophosphate + Malonyl-CoA (R00742, EC 6.4.1.2). Catalysed by acetyl-CoA carboxylase, biotin carboxylase subunit: Ilyop_1470; acetyl-CoA carboxylase carboxyl transferase subunit alpha: Ilyop_0402; acetyl-CoA carboxylase carboxyl transferase subunit beta: Ilyop_0401; acetyl-CoA carboxylase biotin carboxyl carrier protein: Ilyop_0678, Ilyop_1471.
- Acetyl-CoA <=> Acetate. Acetyl-CoA + Propanoate <=> Acetate + Propanoyl-CoA (R00928, EC 2.8.3.1). Catalysed by propionate CoA-transferase: Ilyop_0272.
- Acetyl-CoA => alpha-Isopropylmalate. alpha-Isopropylmalate + CoA <=> Acetyl-CoA + 3-Methyl-2-oxobutanoic acid + H2O (R01213, EC 2.3.3.13). Catalysed by 2-isopropylmalate synthase: Ilyop_1164.
- (R)-Lactate => Pyruvate. (R)-Lactate + 2 NAD+ + 2 Reduced ferredoxin <=> Pyruvate + 2 NADH + 2 Oxidized ferredoxin (R13049, EC 1.1.1.436). Catalysed by lactate dehydrogenase (NAD+,ferredoxin) subunit LctD: Ilyop_0987; lactate dehydrogenase (NAD+,ferredoxin) subunit LctC: Ilyop_0988; lactate dehydrogenase (NAD+,ferredoxin) subunit LctB: Ilyop_0989.
- Oxaloacetate <=> Phosphoenolpyruvate. ATP + Oxaloacetate <=> ADP + Phosphoenolpyruvate + CO2 (R00341, EC 4.1.1.49). Catalysed by phosphoenolpyruvate carboxykinase (ATP): Ilyop_1571.
- Phosphoenolpyruvate => Pyruvate. Nucleoside triphosphate + Pyruvate <=> NDP + Phosphoenolpyruvate (R02320, EC 2.7.1.40). Catalysed by pyruvate kinase: Ilyop_1759.
- Oxaloacetate => Pyruvate. Oxaloacetate + 2 Sodium cation <=> Pyruvate + CO2 + 2 Sodium cation (R12212, EC 7.2.4.2). Catalysed by oxaloacetate decarboxylase (Na+ extruding) subunit alpha: Ilyop_0294, Ilyop_0826, Ilyop_2089; carboxybiotin decarboxylase: Ilyop_0300, Ilyop_2723.
- (S)-Malate <=> Fumarate. (S)-Malate <=> Fumarate + H2O (R01082, EC 4.2.1.2). Catalysed by fumarate hydratase subunit alpha: Ilyop_2025; fumarate hydratase subunit beta: Ilyop_2026.
- (S)-Lactate => Pyruvate. (S)-Lactate + 2 NAD+ + 2 Reduced ferredoxin <=> Pyruvate + 2 NADH + 2 Oxidized ferredoxin (R13050, EC 1.1.1.436). Catalysed by lactate dehydrogenase (NAD+,ferredoxin) subunit LctD: Ilyop_0987; lactate dehydrogenase (NAD+,ferredoxin) subunit LctC: Ilyop_0988; lactate dehydrogenase (NAD+,ferredoxin) subunit LctB: Ilyop_0989.
- Acetaldehyde <=> Acetyl-CoA. Acetaldehyde + CoA + NAD+ <=> Acetyl-CoA + NADH + H+ (R00228, EC 1.2.1.10). Catalysed by acetaldehyde dehydrogenase / alcohol dehydrogenase: alcohol dehydrogenase AdhE (Ilyop_1230).
- Ethanol <=> Acetaldehyde. Ethanol + NAD+ <=> Acetaldehyde + NADH + H+ (R00754, EC 1.1.1.1). Catalysed by acetaldehyde dehydrogenase / alcohol dehydrogenase: alcohol dehydrogenase AdhE; alcohol dehydrogenase: Ilyop_0504.
- (R)-S-Lactoylglutathione => (R)-Lactate. (R)-S-Lactoylglutathione + H2O <=> Glutathione + (R)-Lactate (R01736, EC 3.1.2.6). Catalysed by hydroxyacylglutathione hydrolase: Ilyop_0456.
- Methylglyoxal <=> (S)-Lactaldehyde. (S)-Lactaldehyde + NADP+ <=> Methylglyoxal + NADPH + H+ (R02260, EC 1.1.1.283). Catalysed by methylglyoxal/glyoxal reductase: Ilyop_0305.
- (R)-S-Lactoylglutathione <=> Methylglyoxal. (R)-S-Lactoylglutathione <=> Glutathione + Methylglyoxal (R02530, EC 4.4.1.5). Catalysed by lactoylglutathione lyase: Ilyop_2382.

Other genes on the map:
- Ilyop_0253: fumarylacetoacetate (FAA) hydrolase [K29029; EC 5.3.2.2]

Name of this pathway: Pyruvate metabolism - Ilyobacter polytropus
KEGG pathway ipo00620
Class: Metabolism > Carbohydrate metabolism

Modules complete in this genome:
- Phosphate acetyltransferase-acetate kinase pathway, acetyl-CoA => acetate (M00579)
- Pyruvate oxidation, pyruvate => acetyl-CoA (M00307)
